UDP-N-acetyl-alpha-D-glucosamine biosynthesis in Aquibacillus halophilus

Class: Nucleotide-sugar biosynthesis. Proteins placed by automatic annotation (unreviewed entries).

Sub-pathway: UDP-N-acetyl-alpha-D-glucosamine from N-acetyl-alpha-D-glucosamine 1-phosphate
Step 1 of 1: UDP-N-acetylglucosamine diphosphorylase (EC 2.7.7.23); glucosamine-1-phosphate N-acetyltransferase (EC 2.3.1.157). Genes: glmU (GH741_20325, A0A6A8DH38)
  N-acetyl-alpha-D-glucosamine 1-phosphate + UTP + H(+) = UDP-N-acetyl-alpha-D-glucosamine + diphosphate [RHEA:13509]
  alpha-D-glucosamine 1-phosphate + acetyl-CoA = N-acetyl-alpha-D-glucosamine 1-phosphate + CoA + H(+) [RHEA:13725]
